Protein lipoylation via endogenous pathway in Vombatus ursinus

Class: Protein modification. Proteins placed by automatic annotation (unreviewed entries).

Sub-pathway: protein N(6)-(lipoyl)lysine from octanoyl-[acyl-carrier-protein]
Step 1 of 2: lipoyl(octanoyl) transferase (EC 2.3.1.181). Genes: LIPT2 (A0A4X2LK79)
  octanoyl-[ACP] + L-lysyl-[protein] = N(6)-octanoyl-L-lysyl-[protein] + holo-[ACP] + H(+) [RHEA:17665]
Step 2 of 2: lipoyl synthase (EC 2.8.1.8). Genes: LIAS (A0A4X2KD22)
  [[Fe-S] cluster scaffold protein carrying a second [4Fe-4S](2+) cluster] + N(6)-octanoyl-L-lysyl-[protein] + 2 oxidized [2Fe-2S]-[ferredoxin] + 2 S-adenosyl-L-methionine + 4 H(+) = [[Fe-S] cluster scaffold protein] + N(6)-[(R)-dihydrolipoyl]-L-lysyl-[protein] + 4 Fe(3+) + 2 hydrogen sulfide + 2 5'-deoxyadenosine + 2 L-methionine + 2 reduced [2Fe-2S]-[ferredoxin] [RHEA:16585]
